Acetyl-CoA biosynthesis in Rugamonas rivuli

Class: Metabolic intermediate biosynthesis. Proteins placed by automatic annotation (unreviewed entries).

Sub-pathway: acetyl-CoA from acetate
Step 1 of 2: acetate kinase (EC 2.7.2.1). Genes: ackA (GEV01_03260, A0A843S331)
  acetate + ATP = acetyl phosphate + ADP [RHEA:11352]
